A KEGG organism pathway
Organism: Paucibacter sp. KCTC 42545 (Prokaryotes > Bacteria > Betaproteobacteria > Roseateles)
Derived from the reference map by orthology, which does not show that the pathway is active here.
Only part of this genome's gene assignments is listed here.

## Interactions and regulation (reference wiring, genes placed by orthology)
  AT984_05050 [acrA] group (AT984_05050 [acrA], AT984_06525 [acrA], AT984_07745 [acrA], AT984_10720 [acrA], AT984_15590 [acrA]) binds AT984_05055 [acrB]/AT984_15585 [acrB].
  The complex of AT984_05050 [acrA] group + AT984_05055 [acrB]/AT984_15585 [acrB] binds AT984_06545 [tolC]/AT984_10755 [tolC]/AT984_19160 [tolC].
  AT984_12430 [lpxA] activates KDO2-lipid A.

## Genes
  AT984_12430: acyl-[acyl-carrier-protein]--UDP-N-acetylglucosamine O-acyltransferase [K00677; EC 2.3.1.129]
  AT984_08450: N-acetylmuramoyl-L-alanine amidase [K01448; EC 3.5.1.28]
  AT984_05050: RND transporter [K03585]
  AT984_06525: hypothetical protein [K03585]
  AT984_07745: secretion protein HlyD [K03585]
  AT984_10720: hypothetical protein [K03585]
  AT984_15590: hypothetical protein [K03585]
  AT984_17050: hypothetical protein [K03673; EC 1.8.4.15]
  AT984_11295: hypothetical protein [K03767; EC 5.2.1.8]
  AT984_19265: hypothetical protein [K03767; EC 5.2.1.8]
  AT984_02320: serine peptidase [K04771; EC 3.4.21.107]
  AT984_14605: trypsin [K04771; EC 3.4.21.107]
  AT984_06545: channel protein TolC [K12340]
  AT984_10755: hypothetical protein [K12340]
  AT984_19160: transporter [K12340]
  AT984_05055: multidrug transporter AcrB [K18138]
  AT984_15585: acriflavine resistance protein B [K18138]

Name of this pathway: Cationic antimicrobial peptide (CAMP) resistance - Paucibacter sp. KCTC 42545
KEGG pathway pkt01503
Class: Human Diseases > Drug resistance: antimicrobial
